Metabolism of other amino acids in Mus musculus
Subsystem of Mouse-GEM, a genome-scale metabolic model of Mus musculus, version 2.1.0. It holds 23 reactions and 27 genes.

1. Methionine Synthase, EC 2.1.1.13
   5-methyl-THF + selenohomocysteine -> H+ + selenomethionine + THF  (nucleus)

2. Methionine Synthase, EC 2.1.1.13
   5-methyl-THF + selenohomocysteine -> H+ + selenomethionine + THF  (endoplasmic reticulum)

3. Flavin-Containing Monooxygenase, EC 1.14.13.8
   H+ + NADPH + O2 + selenomethionine -> H2O + NADP+ + selenomethionine-se-oxide  (endoplasmic reticulum)
   Genes: Fmo3 or Fmo1 or Fmo4 or Fmo2 or Fmo5

4. ATP:selenate adenylyltransferase, EC 2.7.7.4
   ATP + H+ + selenate -> adenylylselenate + PPi  (cytosol)

5. ATP:adenylylsulfate 3'-phosphotransferase, EC 2.7.1.25
   adenylylselenate + ATP -> 3-phosphoadenylylselenate + ADP + H+  (cytosol)
   Genes: Papss1 or Papss2

6. 3-phosphoadenylylselenate reduction
   3-phosphoadenylylselenate + NADPH -> H+ + NADP+ + PAP + selenite  (cytosol)

7. hydrogen selenide:NADP+ oxidoreductase, EC 1.8.1.9
   4 H+ + 3 NADPH + selenite <-> 3 H2O + 3 NADP+ + selenide  (cytosol)
   Genes: Txnrd2 or Txnrd3 or Txnrd1

8. ATP:selenide, water phosphotransferase, EC 2.7.9.3
   ATP + H2O + selenide -> AMP + Pi + selenophosphate  (cytosol)
   Genes: Sephs1 or Sephs2

9. L-selenocysteine selenide-lyase (L-alanine-forming), EC 4.4.1.16
   alanine + H+ + pyridoxal-phosphate + selenide <-> pyridoxine-phosphate + selenocysteine  (cytosol)
   Genes: Scly

10. Selenocystathionine Lysteine-lyase (deaminating), EC 4.4.1.1
   H2O + selenocystathionine <-> 2-oxobutyrate + H+ + NH3 + selenocysteine  (cytosol)
   Genes: Cth

11. Selenomethionine methanethiol-lyase (deaminating), EC 4.4.1.1
   H2O + selenomethionine <-> 2-oxobutyrate + H+ + methaneselenol + NH3  (cytosol)
   Genes: Cth

12. S-Adenosyl-L-methionine:thiol S-methyltransferase, EC 2.1.1.9
   H+ + SAH + se-methyl-L-selenocysteine <-> SAM + selenocysteine  (cytosol)

13. L-Serine hydro-lyase (adding homocysteine), EC 4.2.1.22
   H2O + selenocystathionine -> selenohomocysteine + serine  (cytosol)
   Genes: Cbs

14. Se-Adenosylselenohomocysteine hydrolase, EC 3.13.2.1
   H2O + se-adenosyl-L-selenohomocysteine <-> adenosine + selenohomocysteine  (cytosol)
   Genes: Ahcy or Ahcyl2

15. flavin-containing monooxygenase (selenomethionine), EC 1.14.13.8
   H+ + NADPH + O2 + selenomethionine -> H2O + NADP+ + selenomethionine-se-oxide  (cytosol)
   Genes: Fmo3 or Fmo1 or Fmo4 or Fmo2 or Fmo5
   Evidence: PMID 17173378, 15037206

16. ATP:L-selenomethione S-adenosyltransferase, EC 2.5.1.6
   ATP + H2O + selenomethionine <-> Pi + PPi + se-adenosylselenomethionine  (cytosol)
   Genes: Mat1a or Mat2a

17. Se-methyl-L-selenocysteine methaneselenol-lyase (deaminating, EC 4.4.1.16
   H2O + se-methyl-L-selenocysteine -> H+ + methaneselenol + NH3 + pyruvate  (cytosol)
   Genes: Scly

18. Selenomethionine:tRNAMet ligase (AMP-forming), EC 6.1.1.10
   ATP + selenomethionine + tRNA(met) -> AMP + PPi + selenomethionyl-tRNA(met)  (cytosol)
   Genes: Mars1 or Mars2

19. D-alanine:oxygen oxidoreductase (deaminating), EC 1.4.3.3
   D-alanine + FAD + H2O -> FADH2 + H+ + NH3 + pyruvate  (peroxisome)
   Genes: Dao

20. DNA (cytosine-5-)-methyltransferase (DNA), EC 2.1.1.37
   DNA + se-adenosylselenomethionine -> DNA-5-methylcytosine + H+ + se-adenosyl-L-selenohomocysteine  (nucleus)
   Genes: (Dnmt3b and Dnmt1) or Trdmt1 or Dnmt3a or Dnmt3l

21. D-Arginine:oxygen oxidoreductase (deaminating), EC 1.4.3.3
   D-arginine + FAD + H2O -> 5-guanidino-2-oxopentanoate + FADH2 + H+ + NH3  (peroxisome)
   Genes: Dao

22. D-Ornithine:oxygen oxidoreductase (deaminating), EC 1.4.3.3
   D-ornithine + FAD + H2O -> 5-amino-2-oxopentanoic acid + FADH2 + H+ + NH3  (peroxisome)
   Genes: Dao

23. flavin containing dimethylaniline monoxygenase (hypotaurine), EC 1.14.13.8
   H+ + hypotaurine + NADH + O2 -> H2O + NAD+ + taurine  (cytosol)
   Genes: Fmo1
   Evidence: PMID 32156684

Genes: Fmo3, Fmo1, Fmo4, Fmo2, Fmo5, Papss1, Papss2, Txnrd2, Txnrd3, Txnrd1, Sephs1, Sephs2, Scly, Cth, Cbs, Ahcy, Ahcyl2, Mat1a, Mat2a, Mars1, Mars2, Dao, Dnmt3b, Dnmt1, Trdmt1, Dnmt3a, Dnmt3l